# Cell cycle organisation > mitosis and meiosis > chromatin condensation > condensin I/II complex

Organism: Lactuca sativa
Source: MapMan bin assignment (PLAZA 5.0)

Cell cycle organisation > mitosis and meiosis > chromatin condensation > condensin I/II complex > component CAP-C/SMC4 (1):
- Lsat_1_v5_gn_3_101601

Cell cycle organisation > mitosis and meiosis > chromatin condensation > condensin I/II complex > component CAP-E2/SMC2 (1):
Lsat_1_v5_gn_8_8781

Identifier: 13.3.1.1
Parent bin: Cell cycle organisation > mitosis and meiosis > chromatin condensation
Child terms with annotated genes: Cell cycle organisation > mitosis and meiosis > chromatin condensation > condensin I/II complex > component CAP-C/SMC4 (1); Cell cycle organisation > mitosis and meiosis > chromatin condensation > condensin I/II complex > component CAP-E2/SMC2 (1)
